# DNA damage response > base excision repair (BER) > bifunctional glycosylase-lyase and endonuclease (NTH)

Organism: Arabidopsis thaliana
Source: MapMan bin assignment (MapMan store resource 532)

Genes assigned to this bin (2):
- ATNTH1 (DNA glycosylase superfamily protein)
- NTH2 (endonuclease III 2)

Identifier: 14.5.11
Parent bin: DNA damage response > base excision repair (BER)
